MapMan bin: Amino acid metabolism > degradation > aromatic amino acid > tyrosine > homogentisate dioxygenase
Species: Solanum lycopersicum
Database: MapMan bin assignment (PLAZA 5.0)
Identifier: 4.2.8.4.2
Parent bin: Amino acid metabolism > degradation > aromatic amino acid > tyrosine

Genes assigned to this bin (1):
- LOC543605 (homogentisate 1,2-dioxygenase)
